A KEGG organism pathway
Organism: Rhinolophus ferrumequinum (greater horseshoe bat) (Eukaryotes > Animals > Mammals > Chiroptera)
Derived from the reference map by orthology, which does not show that the pathway is active here.

Interactions and regulation (reference wiring, genes placed by orthology):
* Key: -> activation, -| inhibition, => induced expression, =| repressed expression, --- binding, -+- dissociation, ..> indirect effect, -/- lost interaction, ... state change.
* Hyaluronate -> 117034421 [SIGLEC9]
* 117034421 [SIGLEC9] -| the complex of CYBB + 117035466 [CYBA] + NCF1 + NCF2 + RAC1/RAC2 + NCF4 (indirect effect)
* the complex of CYBB + 117035466 [CYBA] + NCF1 + NCF2 + RAC1/RAC2 + NCF4 -> Hydrogen peroxide/Superoxide
* Hydrogen peroxide/Superoxide -> ELANE (indirect effect)
* ELANE ... ELANE
* FCGR3A -> SYK
* SYK -> MAP3K7
* MAP3K7 -> MAP2K1/MAP2K2 (phosphorylation)
* MAP2K1/MAP2K2 -> MAPK1 (phosphorylation)
* MAPK1 -> the complex of CYBB + 117035466 [CYBA] + NCF1 + NCF2 + RAC1/RAC2 + NCF4 (indirect effect)
* RAF1 -> MAP2K1/MAP2K2 (phosphorylation)
* TLR7/TLR8 -> the complex of CYBB + 117035466 [CYBA] + NCF1 + NCF2 + RAC1/RAC2 + NCF4 (indirect effect)
* 12-O-Tetradecanoylphorbol 13-acetate -> PRKCA/PRKCB/PRKCG (indirect effect)
* PRKCA/PRKCB/PRKCG -> ATG7
* PRKCA/PRKCB/PRKCG -> the complex of CYBB + 117035466 [CYBA] + NCF1 + NCF2 + RAC1/RAC2 + NCF4 (indirect effect)
* 117024085 [IGH] --- FCGR1A
* SRC -> FCGR1A; ITGAM/ITGB2; ITGAL/ITGB2; CLEC7A; ITGAM; CR1; C5AR1
* CLEC7A --- SYK
* SYK -> PLCB1 group (PLCB1, PLCB4, PLCB2, PLCB3, PLCG1, PLCG2); PIK3CD group (PIK3CD, PIK3CA, PIK3CB, PIK3R1, PIK3R3, PIK3R2)
* SYK -> MAPK1 (indirect effect)
* PLCB1 group -> Diacylglycerol; D-myo-Inositol 1,4,5-trisphosphate
* Diacylglycerol -> PRKCA/PRKCB/PRKCG
* PIK3CD group -> Phosphatidylinositol-3,4,5-trisphosphate
* Phosphatidylinositol-3,4,5-trisphosphate -> AKT3/AKT1/AKT2; NFKB1/RELA
* AKT3/AKT1/AKT2 -> MTOR (indirect effect)
* MTOR -> ATG7 (indirect effect)
* ITGAL/ITGB2 --- SYK
* ITGAM/ITGB2 --- SYK
* C5AR1 --- SYK
* C5AR1 -> Calcium cation (indirect effect)
* Calcium cation -> PADI4 (indirect effect)
* PADI4 ... PADI4
* CR1 --- SYK
* CR1 -> Calcium cation (indirect effect)
* ITGAM --- SYK
* ITGAM -> Calcium cation (indirect effect)
* VDAC1 group (VDAC1, VDAC2, VDAC3, SLC25A4, SLC25A5, SLC25A6, SLC25A31, PPIF, 117023833 [SLC25A4S], 117035497 [SLC25A4S]) -> Hydrogen peroxide/Superoxide (indirect effect)
* MPO ... MPO
* beta-D-Glucan -> ITGAM/ITGB2; ITGAL/ITGB2
* beta-D-Glucan -> CLEC7A
* Mannan -> ITGAM/ITGB2; ITGAL/ITGB2
* Formylmethionyl-leucyl-phenylalanine methyl ester -> 117034449 [FPRL]/117034450 [FPRL]/117034452 [FPRL]
* 117034449 [FPRL]/117034450 [FPRL]/117034452 [FPRL] -> PLCB1 group; PIK3CD group (indirect effect)
* C3 -> ITGAM
* C3 -> CR1
* C5 -> C5AR1
* Lipopolysaccharide -> TLR2; TLR4
* TLR4 -> MAPK14 group (MAPK14, MAPK13, MAPK11, MAPK12) (indirect effect)
* TLR2 -> MAPK1 (indirect effect)
* the complex of ITGA2B + ITGB3 --- FGA/FGB/FGG
* FGA/FGB/FGG --- ITGAM/ITGB2
* HMGB1 group (HMGB1, 117012393 [HMGB1], 117021346 [HMGB1], 117024476 [HMGB1], 117030538 [HMGB1], 117037456 [HMGB1]) -> TLR2; TLR4
* VWF --- ITGAM/ITGB2
* 117029841 [CASP4]/117030503 [CASP4] -> GSDMD
* SELP -> SELPLG
* HMGB1 group -> AGER
* CASP1 -> GSDMD

Genes:
* PIK3CD (117027443): phosphatidylinositol 4,5-bisphosphate 3-kinase catalytic subunit delta isoform isoform X1 [K00922; EC 2.7.1.153]
* PIK3CA (117035064): phosphatidylinositol 4,5-bisphosphate 3-kinase catalytic subunit alpha isoform [K00922; EC 2.7.1.153]
* PIK3CB (117037029): phosphatidylinositol 4,5-bisphosphate 3-kinase catalytic subunit beta isoform [K00922; EC 2.7.1.153]
* PLCG1 (117015909): 1-phosphatidylinositol 4,5-bisphosphate phosphodiesterase gamma-1 isoform X1 [K01116; EC 3.1.4.11]
* 117024207: cathepsin G-like [K01319; EC 3.4.21.20]
* ELANE (117038398): neutrophil elastase [K01327; EC 3.4.21.37]
* CASP1 (117029604): caspase-1 isoform X1 [K01370; EC 3.4.22.36]
* NFKB1 (117022439): nuclear factor NF-kappa-B p105 subunit isoform X1 [K02580]
* PIK3R1 (117024531): phosphatidylinositol 3-kinase regulatory subunit alpha isoform X1 [K02649]
* PIK3R3 (117027160): phosphoinositide-3-kinase regulatory subunit alpha/beta/delta [K02649]
* PIK3R2 (117038261): phosphatidylinositol 3-kinase regulatory subunit beta isoform X1 [K02649]
* PRKCA (117012818): protein kinase C alpha type isoform X1 [K02677; EC 2.7.11.13]
* VWF (117028289): von Willebrand factor [K03900]
* FGA (117038322): fibrinogen alpha chain [K03903]
* FGB (117038320): fibrinogen beta chain [K03904]
* FGG (117038306): fibrinogen gamma chain isoform X1 [K03905]
* C3 (117037783): complement C3 [K03990]
* C5 (117031637): LOW QUALITY PROTEIN: complement C5 [K03994]
* C5AR1 (117035584): C5a anaphylatoxin chemotactic receptor 1 [K04010]
* CR1 (117015038): LOW QUALITY PROTEIN: complement receptor type 1 [K04011]
* 117034449: formyl peptide receptor-like [K04173]
* 117034450: formyl peptide receptor-like [K04173]
* 117034452: formyl peptide receptor-like [K04173]
* RAF1 (117037259): RAF proto-oncogene serine/threonine-protein kinase isoform X1 [K04366; EC 2.7.11.1]
* MAP2K1 (117022968): dual specificity mitogen-activated protein kinase kinase 1 [K04368; EC 2.7.12.2]
* MAP2K2 (117037633): dual specificity mitogen-activated protein kinase kinase 2 [K04369; EC 2.7.12.2]
* MAPK1 (117017296): mitogen-activated protein kinase 1 [K04371; EC 2.7.11.24]
* RAC1 (117016447): ras-related C3 botulinum toxin substrate 1 [K04392]
* 117029841: caspase-13-like isoform X1 [K04394; EC 3.4.22.57, 3.4.22.64]
* 117030503: caspase-13-like [K04394; EC 3.4.22.57, 3.4.22.64]
* MAP3K7 (117020162): mitogen-activated protein kinase kinase kinase 7 isoform X1 [K04427; EC 2.7.11.25]
* MAPK14 (117016461): mitogen-activated protein kinase 14 isoform X1 [K04441; EC 2.7.11.24]
* MAPK13 (117020595): mitogen-activated protein kinase 13 [K04441; EC 2.7.11.24]
* MAPK11 (117029085): mitogen-activated protein kinase 11 isoform X1 [K04441; EC 2.7.11.24]
* MAPK12 (117029232): mitogen-activated protein kinase 12 isoform X1 [K04441; EC 2.7.11.24]
* AKT3 (117018458): RAC-gamma serine/threonine-protein kinase isoform X1 [K04456; EC 2.7.11.1]
* AKT1 (117023560): RAC-alpha serine/threonine-protein kinase isoform X1 [K04456; EC 2.7.11.1]
* AKT2 (117035083): RAC-beta serine/threonine-protein kinase [K04456; EC 2.7.11.1]
* RELA (117030742): transcription factor p65 isoform X1 [K04735]
* CLCN4 (117023044): chloride channel 3/4/5 [K05012]
* CLCN5 (117023965): chloride channel 3/4/5 [K05012]
* CLCN3 (117037662): chloride channel 3/4/5 [K05012]
* TLR7 (117029119): toll-like receptor 7 [K05404]
* ACTG1 (117013189): actin, cytoplasmic 2 [K05692]
* ACTB (117016810): actin, cytoplasmic 1 [K05692]
* SRC (117015911): proto-oncogene tyrosine-protein kinase Src isoform X1 [K05704; EC 2.7.10.2]
* ITGAL (117019780): integrin alpha-L isoform X1 [K05718]
* SYK (117031968): tyrosine-protein kinase SYK [K05855; EC 2.7.10.2]
* PLCB1 (117015870): 1-phosphatidylinositol 4,5-bisphosphate phosphodiesterase beta-1 isoform X1 [K05858; EC 3.1.4.11]
* PLCB4 (117015942): 1-phosphatidylinositol 4,5-bisphosphate phosphodiesterase beta-4 isoform X1 [K05858; EC 3.1.4.11]
* PLCB2 (117024110): 1-phosphatidylinositol 4,5-bisphosphate phosphodiesterase beta-2 [K05858; EC 3.1.4.11]
* PLCB3 (117030619): 1-phosphatidylinositol 4,5-bisphosphate phosphodiesterase beta-3 [K05858; EC 3.1.4.11]
* PLCG2 (117034806): 1-phosphatidylinositol 4,5-bisphosphate phosphodiesterase gamma-2 [K05859; EC 3.1.4.11]
* VDAC1 (117016684): voltage-dependent anion-selective channel protein 1 [K05862]
* SLC25A4 (117021321): LOW QUALITY PROTEIN: ADP/ATP translocase 1 [K05863]
* 117023833: LOW QUALITY PROTEIN: ADP/ATP translocase 2-like [K05863]
* SLC25A5 (117028369): ADP/ATP translocase 2 [K05863]
* 117035497: LOW QUALITY PROTEIN: ADP/ATP translocase 3-like [K05863]
* SLC25A6 (117036658): ADP/ATP translocase 3 [K05863]
* SLC25A31 (117037410): ADP/ATP translocase 4 [K05863]
* HDAC2 (117020431): histone deacetylase 2 [K06067; EC 3.5.1.98]
* HDAC1 (117027584): histone deacetylase 1 [K06067; EC 3.5.1.98]
* GP1BA (117012990): platelet glycoprotein Ib alpha chain [K06261]
* ITGAM (117019454): integrin alpha-M [K06461]
* FCGR3A (117014648): low affinity immunoglobulin gamma Fc region receptor III-A [K06463]
* ITGB2 (117036801): integrin beta-2 [K06464]
* ITGA2B (117012624): integrin alpha-IIb [K06476]
* ITGB3 (117013435): integrin beta-3 [K06493]
* SELP (117014474): P-selectin isoform X1 [K06496]
* FCGR1A (117015259): high affinity immunoglobulin gamma Fc receptor I isoform X1 [K06498]
* SELPLG (117017872): P-selectin glycoprotein ligand 1 isoform X1 [K06544]
* 117034421: sialic acid-binding Ig-like lectin 13 isoform X1 [K06740]
* 117024085: immunoglobulin heavy chain [K06856]
* MTOR (117026614): serine/threonine-protein kinase mTOR [K07203; EC 2.7.11.1]
* RAC2 (117029121): ras-related C3 botulinum toxin substrate 2 [K07860]
* 117035466: cytochrome b-245 light chain [K08009]
* NCF2 (117015215): neutrophil cytosol factor 2 [K08010]
* NCF1 (117025330): neutrophil cytosol factor 1 isoform X1 [K08011]
* NCF4 (117028328): neutrophil cytosol factor 4 [K08012]
* ATG7 (117037153): ubiquitin-like modifier-activating enzyme ATG7 [K08337]
* PPIF (117036342): peptidyl-prolyl cis-trans isomerase F, mitochondrial [K09565; EC 5.2.1.8]
* AQP9 (117024082): aquaporin-9 [K09877]
* CLEC7A (117028051): C-type lectin domain family 7 member A isoform X1 [K10074]
* TLR2 (117037546): toll-like receptor 2 [K10159]
* TLR4 (117032253): toll-like receptor 4 [K10160]
* TLR8 (117026860): toll-like receptor 8 [K10170]
* MPO (117013909): myeloperoxidase [K10789; EC 1.11.2.2]
* 117012393: high mobility group protein B1-like [K10802]
* 117021346: high mobility group protein B1 [K10802]
* HMGB1 (117021659): high mobility group protein B1 [K10802]
* 117024476: high mobility group protein B1-like [K10802]
* 117030538: high mobility group protein B1-like [K10802]
* 117037456: high mobility group protein B1-like [K10802]
* 117012383: histone H2A.V [K11251]
* 117014444: histone H2A type 2-B [K11251]
* 117014445: histone H2A type 2-C [K11251]
* 117014499: histone H2A type 2-A [K11251]
* 117014500: histone H2A type 2-A [K11251]
* 117014577: histone H2A type 1-H-like [K11251]
* 117014807: histone H2A type 1-A [K11251]
* 117015317: histone H2A type 1 [K11251]
* 117015318: histone H2A type 1 [K11251]
* 117015319: histone H2A type 1 [K11251]
* 117015320: histone H2A type 1 [K11251]
* 117015321: histone H2A type 1 [K11251]
* 117015322: histone H2A type 1 [K11251]
* 117015324: histone H2A type 1 [K11251]
* 117015325: histone H2A type 1 [K11251]
* 117015326: histone H2A type 1 [K11251]
* 117015327: histone H2A type 1-H-like [K11251]
* 117015348: histone H2A type 1-like [K11251]
* 117015349: histone H2A type 1 [K11251]
* 117016396: core histone macro-H2A.1 isoform X1 [K11251]
* 117016508: histone H2A type 3 [K11251]
* 117018192: histone H2A.Z-like [K11251]
* 117021938: histone H2A.Z [K11251]
* 117023129: histone H2A-Bbd type 1-like [K11251]
* 117029315: histone H2A.J [K11251]
* 117029595: histone H2AX [K11251]
* 117029831: histone H2A.Z-like [K11251]
* 117030243: histone H2A-Bbd type 2/3-like [K11251]
* 117030293: histone H2A-Bbd type 2/3-like [K11251]
* 117035990: LOW QUALITY PROTEIN: core histone macro-H2A.2 [K11251]
* 117036728: histone H2A.Z-like [K11251]
* H2BN1 (117013955): histone H2B-like [K11252]
* 117014497: histone H2B type 2-F-like [K11252]
* 117014501: histone H2B type 2-E [K11252]
* 117014502: histone H2B type 2-E [K11252]
* 117014581: histone H2B type 1-C/E/F/G/I-like [K11252]
* 117014845: histone H2B type 1-A [K11252]
* 117014955: histone H2B type 1-A-like [K11252]
* 117015256: histone H2B type 2-E [K11252]
* 117015314: histone H2B type 1-M isoform X1 [K11252]
* 117015328: histone H2B type 1-C/E/F/G/I [K11252]
* 117015329: histone H2B type 1-C/E/F/G/I [K11252]
* 117015330: histone H2B type 1-C/E/F/G/I [K11252]
* 117015332: histone H2B type 1-C/E/F/G/I [K11252]
* 117015333: histone H2B type 1-K [K11252]
* 117015334: histone H2B type 1-C/E/F/G/I [K11252]
* 117015335: histone H2B type 1-C/E/F/G/I [K11252]
* 117015336: histone H2B type 2-F-like [K11252]
* 117015337: histone H2B type 1-C/E/F/G/I [K11252]
* 117015338: histone H2B type 1-N [K11252]
* 117015339: histone H2B type 1-C/E/F/G/I [K11252]
* 117017973: late histone H2B.L4 [K11252]
* 117020202: histone H2B type 1-M-like [K11252]
* 117024595: histone H2B subacrosomal variant-like [K11252]
* 117037305: histone H2B type F-M-like [K11252]
* 117037393: late histone H2B.L4-like [K11252]
* 117037457: late histone H2B.L4-like [K11252]
* 117011833: histone H3.3A-like [K11253]
* 117013282: histone H3.3A [K11253]
* 117014498: histone H3 [K11253]
* 117014576: histone H3.v1-like [K11253]
* 117014580: uncharacterized protein LOC117014580 [K11253]
* 117015086: uncharacterized protein LOC117015086 [K11253]
* 117015313: histone H3.1-like [K11253]
* 117015315: histone H3.1 [K11253]
* 117015316: histone H3.1 [K11253]
* 117016507: histone H3.3A-like [K11253]
* H3-4 (117016511): histone H3.1 [K11253]
* 117016896: histone H3.3A-like [K11253]
* 117018564: histone H3.3A [K11253]
* 117020864: histone H3.3A [K11253]
* 117021221: histone H3-like centromeric protein A [K11253]
* 117021769: histone H3.3A-like [K11253]
* 117022631: histone H3.3A-like [K11253]
* 117022801: histone H3.3A-like [K11253]
* 117027371: histone H3.3A-like [K11253]
* 117029546: histone H3.3A-like [K11253]
* 117029793: histone H3.3A-like [K11253]
* 117030730: histone H3.3A [K11253]
* 117035877: histone H3.3A-like [K11253]
* 117014301: histone H4 [K11254]
* 117014503: histone H4 [K11254]
* 117014504: histone H4 [K11254]
* 117015341: histone H4 [K11254]
* 117015342: histone H4 [K11254]
* 117015343: histone H4 [K11254]
* 117015344: histone H4 [K11254]
* 117015346: histone H4 [K11254]
* 117015347: histone H4 [K11254]
* 117015350: histone H4 [K11254]
* 117015351: histone H4 [K11254]
* 117015352: histone H4 [K11254]
* 117028652: LOW QUALITY PROTEIN: histone H4 [K11254]
* 117021382: histone acetyltransferase type B catalytic subunit-like [K11303; EC 2.3.1.48]
* HAT1 (117025482): histone acetyltransferase type B catalytic subunit isoform X1 [K11303; EC 2.3.1.48]
* HDAC3 (117016952): LOW QUALITY PROTEIN: histone deacetylase 3 [K11404; EC 3.5.1.98]
* HDAC8 (117025997): histone deacetylase 8 isoform X1 [K11405; EC 3.5.1.98]
* HDAC5 (117012926): histone deacetylase 5 isoform X1 [K11406; EC 3.5.1.98]
* HDAC4 (117025827): histone deacetylase 4 isoform X1 [K11406; EC 3.5.1.98]
* HDAC6 (117026183): histone deacetylase 6 isoform X1 [K11407; EC 3.5.1.98]
* HDAC7 (117028269): histone deacetylase 7 isoform X1 [K11408; EC 3.5.1.98]
* HDAC9 (117012448): histone deacetylase 9 isoform X1 [K11409; EC 3.5.1.98]
* HDAC11 (117038429): LOW QUALITY PROTEIN: histone deacetylase 11 [K11418; EC 3.5.1.98]
* CAMP (117036976): cathelicidin antimicrobial peptide [K13916]
* VDAC2 (117036062): voltage-dependent anion-selective channel protein 2 [K15040]
* VDAC3 (117021686): voltage-dependent anion-selective channel protein 3 isoform X1 [K15041]
* HDAC10 (117029135): polyamine deacetylase HDAC10 isoform X1 [K18671; EC 3.5.1.98]
* PRKCB (117019414): protein kinase C beta type isoform X1 [K19662; EC 2.7.11.13]
* PRKCG (117035150): protein kinase C gamma type [K19663; EC 2.7.11.13]
* AGER (117020521): receptor for advanced glycosylation end products [K19722]
* GSDMD (117033565): gasdermin-D [K20917]
* CYBB (117023508): cytochrome b-245 heavy chain [K21421; EC 1.-.-.-]
* AZU1 (117038282): azurocidin [K24665]
* PADI4 (117027532): protein-arginine deiminase type-4 isoform X1 [K24669; EC 3.5.3.15]

Name of this pathway: Neutrophil extracellular trap formation - Rhinolophus ferrumequinum (greater horseshoe bat)
KEGG pathway rfq04613
Class: Organismal Systems > Immune system
